Organism: Zea mays
Source: MapMan bin assignment (PLAZA 5.0)

Subgroup 1 (7):
LOC100280498 LOC100281701 LOC103629384 LOC103630297 LOC542185 LOC542707 LOC542736

Subgroup 2 (3):
- LOC100191248 (uncharacterized LOC100191248)
- LOC100216904 (uncharacterized LOC100216904)
- LOC100383971 (chaperonin10)

Subgroup 3 (7):
LOC100381273, LOC100273606, LOC103647892, Zm00001eb071630, LOC100285797, LOC100193174, LOC100282681

MapMan bin: Protein homeostasis > protein quality control > Hsp60 chaperone system
Identifier: 19.1.7
Parent bin: Protein homeostasis > protein quality control
Child terms with annotated genes: Protein homeostasis > protein quality control > Hsp60 chaperone system > chaperone (Hsp60) (7); Protein homeostasis > protein quality control > Hsp60 chaperone system > Hsp60-co-chaperone (Hsp20) (3); Protein homeostasis > protein quality control > Hsp60 chaperone system > Hsp60-co-chaperone (Hsp10) (7)
